Quorum sensing - Christiangramia fulva
KEGG pathway grs02024
Organism: Christiangramia fulva (Prokaryotes > Bacteria > Bacteroidota > Christiangramia)
Genes are placed on KEGG's reference pathway by orthology. The organism may not use every step.
Class: Cellular Processes > Cellular community - prokaryotes

Interactions and regulation (reference wiring, genes placed by orthology):
* C7S20_12250 [nisR] induces expression of C7S20_12250 [nisR].

Genes:
* C7S20_01310: anthranilate synthase component I [K01657; EC 4.1.3.27]
* C7S20_01315: aminodeoxychorismate/anthranilate synthase component II [K01658; EC 4.1.3.27]
* C7S20_07740: DNA-binding response regulator [K07667]
* C7S20_02215: hypothetical protein [K20276]
* C7S20_09805: hypothetical protein [K20276]
* C7S20_09810: hypothetical protein [K20276]
* C7S20_13175: hypothetical protein [K20276]
* C7S20_16240: long-chain fatty acid--CoA ligase [K01897; EC 6.2.1.3]
* C7S20_14165: Crp/Fnr family transcriptional regulator [K10914]
* C7S20_07330: Crp/Fnr family transcriptional regulator [K10914]
* C7S20_04545: glycosyl hydrolase family 26 [K01218; EC 3.2.1.78]
* C7S20_04595: beta-mannosidase [K01218; EC 3.2.1.78]
* C7S20_04615: beta-mannosidase [K01218; EC 3.2.1.78]
* ribD (C7S20_00570): bifunctional diaminohydroxyphosphoribosylaminopyrimidine deaminase/5-amino-6-(5-phosphoribosylamino)uracil reductase RibD [K11752; EC 3.5.4.26, 1.1.1.193]
* C7S20_05125: hypothetical protein [K18139]
* C7S20_11805: membrane protein insertase YidC [K03217]
* C7S20_01685: protein translocase subunit SecDF [K12257]
* secE (C7S20_11055): preprotein translocase subunit SecE [K03073]
* C7S20_04005: preprotein translocase subunit SecG [K03075]
* C7S20_02015: preprotein translocase subunit SecY [K03076]
* yajC (C7S20_01005): preprotein translocase subunit YajC [K03210]
* secA (C7S20_10920): preprotein translocase subunit SecA [K03070; EC 7.4.2.8]
* C7S20_11680: signal recognition particle-docking protein FtsY [K03110]
* C7S20_01910: signal recognition particle protein [K03106; EC 3.6.5.4]
* C7S20_09025: response regulator [K02490]
* C7S20_09035: response regulator [K02490]
* C7S20_12250: response regulator [K20488]
